EMBL GEMs Moritella dasanensis ArB 0140: Glucan Metabolism
Organism: Moritella dasanensis ArB 0140
3 reactions and 1 gene.
The model file names no subsystems; reactions are grouped by the subsystem or pathway that their identifiers have in BiGG, VMH, KEGG or MetaCyc, so a group may be only a fragment of its pathway.

reaction | equation | compartment | EC | gene rule | PMID
Glucan hydrolysis by beta-1,4- and beta-1,3 glucosidase | 249 H2O + Beta-1,3/1,4-glucan (Barley, n=1500, Glc beta1->3,4 Glc) → 250 Beta-1,3/1,4-glucan (Barley, n=6, Glc beta1->3,4 Glc) | extracellular space | - | WP_017222300.1 | -
Glucan hydrolysis by beta-1,4- and beta-1,3 glucosidase | 309 H2O + Beta-1,3/1,4-glucan (Barley, n=1500, Glc beta1->3,4 Glc) → 180 Beta-1,3/1,4-glucan (Barley, n=4, Glc beta1->3,4 Glc) + 130 Beta-1,3/1,4-glucan (Barley, n=6, Glc beta1->3,4 Glc) | extracellular space | - | WP_017222300.1 | -
Glucan hydrolysis by beta-1,4- and beta-1,3 glucosidase | 374 H2O + Beta-1,3/1,4-glucan (Barley, n=1500, Glc beta1->3,4 Glc) → 375 Beta-1,3/1,4-glucan (Barley, n=4, Glc beta1->3,4 Glc) | extracellular space | - | WP_017222300.1 | -